Stk25
Organism: Mus musculus (translated from human by orthology)
Identifier: Q9Z2W1
Protein name: Serine/threonine-protein kinase 25

Regulation collected from pathway and interaction resources:
- Stk25 (Serine/threonine-protein kinase 25) acts on Stk25 [HINT, HPRD, HPRD-phos, dbPTM, iPTMnet; PMID 15037601, 17657516, 18452278, 19369195]
- Ptpn13 inhibits Stk25 [SIGNOR; PMID 17657516]
- Phosphorylation at Thr174 by Stk25 [HPRD, KEA, PhosphoSite; PMID 15037601, 18452278]
- Binding partners, no direction known: Cab39 [HINT, IntAct; PMID 21423148, 24746913, 33961781]; Ikbkg [InnateDB, Lit-BM-17; PMID 20098747]; Stk24 [HINT, IntAct, SPIKE; PMID 17353931, 18782753, 32707033, 33961781, 35271311, 17145710]; Strn [HINT, IntAct; PMID 18782753, 32707033, 33961781, 35271311]; Trim27 [HINT, IntAct; PMID 26871637, 25416956]